Gut microbiome atlas model msp_0269: Lysine degradation
Organism: unclassified Clostridiales 5 (metagenomic species pangenome msp_0269)
3 reactions.
The model file names no subsystems; reactions are grouped by the subsystem or pathway that their identifiers have in BiGG, VMH, KEGG or MetaCyc, so a group may be only a fragment of its pathway.

1. L-Lysine carboxy-lyase, EC 4.1.1.18
   L-Lysine + H+ => CO2 + Cadaverine  (cytosol)

2. Butanoyl-CoA:(acceptor) 2,3-oxidoreductase, EC 1.3.1.44, 1.3.99.2
   NADH + H+ + Crotonyl-CoA => NAD + Butyryl-CoA  (cytosol)

3. glutarate-semialdehyde:NAD+ oxidoreductase, EC 1.2.1.20
   H2O + NAD + 5-Oxopentanoate => NADH + 2 H+ + Glutarate  (cytosol)